AGORA2 Lactobacillus suebicus DSM 5007 KCTC 3549: Citric acid cycle
Organism: Lactobacillus suebicus DSM 5007 KCTC 3549
12 reactions and 6 genes.
Reactions are grouped by the subsystem they have in other AGORA2 strains.

reaction | equation | compartment | EC | gene rule | PMID
ACONTa: aconitase (half-reaction A, Citrate hydro-lyase) | Citrate ⇌ cis-Aconitate + H2O | cytoplasm | 4.2.1.3 | GSK_RS10210 and unknown gene | -
ACONTb: aconitase (half-reaction B, Isocitrate hydro-lyase) | cis-Aconitate + H2O ⇌ Isocitrate | cytoplasm | 4.2.1.3 | unknown gene and GSK_RS10210 | -
ICDHx: isocitrate dehydrogenase NAD | Isocitrate + NAD+ ⇌ 2-Oxoglutarate + CO2 + NADH | cytoplasm | 1.1.1.41 | - | -
ICDHyr: isocitrate dehydrogenase (NADP) | Isocitrate + NADP+ ⇌ 2-Oxoglutarate + CO2 + NADPH | cytoplasm | 1.1.1.42 | - | -
OAASr: Oxaloacetate synthase, reversible | Citrate + CoA + H+ ⇌ Acetyl-CoA + H2O + Oxaloacetate | cytoplasm | 2.3.3.1, 2.3.3.3, 4.1.3.7 | GSK_RS10205 | -
FRD2: fumarate reductase | Fumarate + Menaquinol 8 → Menaquinone 8 + Succinate | cytoplasm | 1.3.99.1 | unknown genes and GSK_RS07550 | -
SUCD1: succinate dehydrogenase | FAD + Succinate ⇌ FADH2 + Fumarate | cytoplasm | 1.3.5.2 | GSK_RS07550 | -
FRD3: fumarate reductase | 2-Demethylmenaquinol 8 + Fumarate → 2-Demethylmenaquinone 8 + Succinate | cytoplasm | 1.3.99.1 | unknown genes and GSK_RS07550 and unknown genes | -
SUCDi: succinate dehydrogenase (irreversible) | Ubiquinone-8 + Succinate → Fumarate + Ubiquinol-8 | cytoplasm | 1.3.5.2 | unknown genes and GSK_RS07550 and unknown genes | -
FRD7: fumarate reductase | Fumarate + Ubiquinol-8 → Ubiquinone-8 + Succinate | cytoplasm | 1.3.99.1 | - | -
FUM: Fumarase | Fumarate + H2O ⇌ L-malate | cytoplasm | 4.2.1.2 | GSK_RS07555 | -
ME1: malic enzyme (NAD) | L-malate + NAD+ → CO2 + NADH + Pyruvate | cytoplasm | 1.1.1.38 | GSK_RS00290 or GSK_RS12370 | -

Genes: GSK_RS10210, GSK_RS07550, GSK_RS07555, GSK_RS00290, GSK_RS12370, GSK_RS10205